A KEGG organism pathway
Organism: Campylobacter porcelli (Prokaryotes > Bacteria > Campylobacterota > Campylobacter)
The steps and any description are KEGG's general ones. This genome's genes are matched to them by orthology.

## Reaction sequence 1
(1) Sedoheptulose 7-phosphate <=> D-glycero-beta-D-manno-Heptose 7-phosphate (R05645, EC 5.3.1.28). Catalysed by D-sedoheptulose 7-phosphate isomerase: gmhA (CSUIS_1225).
(2) D-glycero-beta-D-manno-Heptose 7-phosphate => D-glycero-beta-D-manno-Heptose 1,7-bisphosphate. ATP + D-glycero-beta-D-manno-Heptose 7-phosphate <=> ADP + D-glycero-beta-D-manno-Heptose 1,7-bisphosphate (R05646, EC 2.7.1.167). Catalysed by D-beta-D-heptose 7-phosphate kinase / D-beta-D-heptose 1-phosphate adenosyltransferase: waaE (CSUIS_1226).
(3) D-glycero-beta-D-manno-Heptose 1,7-bisphosphate => D-glycero-beta-D-manno-Heptose 1-phosphate. D-glycero-beta-D-manno-Heptose 1,7-bisphosphate + H2O <=> D-glycero-beta-D-manno-Heptose 1-phosphate + Orthophosphate (R05647, EC 3.1.3.82). Catalysed by D-glycero-D-manno-heptose 1,7-bisphosphate phosphatase: gmhB (CSUIS_1228).
(4) D-glycero-beta-D-manno-Heptose 1-phosphate => ADP-D-glycero-beta-D-manno-heptose. ATP + D-glycero-beta-D-manno-Heptose 1-phosphate <=> Diphosphate + ADP-D-glycero-beta-D-manno-heptose (R05644, EC 2.7.7.70). Catalysed by D-beta-D-heptose 7-phosphate kinase / D-beta-D-heptose 1-phosphate adenosyltransferase: waaE.
(5) ADP-D-glycero-beta-D-manno-heptose <=> ADP-L-glycero-beta-D-manno-heptose (R05176, EC 5.1.3.20). Catalysed by ADP-L-glycero-D-manno-heptose 6-epimerase: waaD (CSUIS_1227).

## Reaction sequence 2
(1) D-Ribulose 5-phosphate <=> D-Arabinose 5-phosphate. D-Arabinose 5-phosphate <=> D-Ribulose 5-phosphate (R01530, EC 5.3.1.13). Catalysed by arabinose-5-phosphate isomerase: kpsF (CSUIS_1655).
(2) D-Arabinose 5-phosphate => 3-Deoxy-D-manno-octulosonate 8-phosphate. 3-Deoxy-D-manno-octulosonate 8-phosphate + Orthophosphate <=> Phosphoenolpyruvate + D-Arabinose 5-phosphate + H2O (R03254, EC 2.5.1.55). Catalysed by 2-dehydro-3-deoxyphosphooctonate aldolase (KDO 8-P synthase): kdsA (CSUIS_0428).
(3) 3-Deoxy-D-manno-octulosonate 8-phosphate => 3-Deoxy-D-manno-octulosonate. 3-Deoxy-D-manno-octulosonate 8-phosphate + H2O <=> 3-Deoxy-D-manno-octulosonate + Orthophosphate (R03350, EC 3.1.3.45). Catalysed by 3-deoxy-D-manno-octulosonate 8-phosphate phosphatase (KDO 8-P phosphatase): kdsC (CSUIS_1136).
(4) 3-Deoxy-D-manno-octulosonate => CMP-3-deoxy-D-manno-octulosonate. CTP + 3-Deoxy-D-manno-octulosonate <=> Diphosphate + CMP-3-deoxy-D-manno-octulosonate (R03351, EC 2.7.7.38). Catalysed by 3-deoxy-manno-octulosonate cytidylyltransferase (CMP-KDO synthetase): kdsB (CSUIS_0804).

## Reaction sequence 3
(1) D-Glucose 1-phosphate => dTDP-glucose. dTTP + D-Glucose 1-phosphate <=> Diphosphate + dTDP-glucose (R02328, EC 2.7.7.24). Catalysed by glucose-1-phosphate thymidylyltransferase: CSUIS_1352.
(2) dTDP-glucose => dTDP-4-oxo-6-deoxy-D-glucose. dTDP-glucose <=> dTDP-4-oxo-6-deoxy-D-glucose + H2O (R06513, EC 4.2.1.46). Catalysed by dTDP-glucose 4,6-dehydratase: CSUIS_1349.
(3) dTDP-4-oxo-6-deoxy-D-glucose <=> dTDP-4-dehydro-beta-L-rhamnose (R06514, EC 5.1.3.13). Catalysed by dTDP-4-dehydrorhamnose 3,5-epimerase: CSUIS_1351.
(4) dTDP-4-dehydro-beta-L-rhamnose => dTDP-L-rhamnose. dTDP-L-rhamnose + NADP+ <=> dTDP-4-dehydro-beta-L-rhamnose + NADPH + H+ (R02777, EC 1.1.1.133). Catalysed by dTDP-4-dehydrorhamnose reductase: CSUIS_1350.

## Reaction sequence 4
(1) UDP-N-acetyl-alpha-D-glucosamine => UDP-2-acetamido-4-dehydro-2,6-dideoxyglucose. UDP-N-acetyl-alpha-D-glucosamine <=> UDP-2-acetamido-4-dehydro-2,6-dideoxyglucose + H2O (R10266, EC 4.2.1.135). Catalysed by UDP-N-acetylglucosamine 4,6-dehydratase: pglF (CSUIS_1213).
(2) UDP-2-acetamido-4-dehydro-2,6-dideoxyglucose => UDP-2-acetamido-4-amino-2,4,6-trideoxy-alpha-D-glucose. UDP-2-acetamido-4-amino-2,4,6-trideoxy-alpha-D-glucose + 2-Oxoglutarate <=> UDP-2-acetamido-4-dehydro-2,6-dideoxyglucose + L-Glutamate (R04529, EC 2.6.1.34). Catalysed by UDP-N-acetylbacillosamine transaminase: pglE (CSUIS_1214).
(3) UDP-2-acetamido-4-amino-2,4,6-trideoxy-alpha-D-glucose => UDP-N,N'-diacetylbacillosamine. UDP-2-acetamido-4-amino-2,4,6-trideoxy-alpha-D-glucose + Acetyl-CoA <=> UDP-N,N'-diacetylbacillosamine + CoA (R10099, EC 2.3.1.203). Catalysed by UDP-N-acetylbacillosamine N-acetyltransferase: pglD (CSUIS_0202).

## Reaction sequence 5 (genes listed for only part of it)
(1) UDP-N-acetyl-alpha-D-glucosamine => UDP-2-acetamido-2,6-dideoxy-beta-L-arabino-hexos-4-ulose. UDP-N-acetyl-alpha-D-glucosamine <=> UDP-2-acetamido-2,6-dideoxy-beta-L-arabino-hexos-4-ulose + H2O (R09697, EC 4.2.1.115). Catalysed by UDP-N-acetylglucosamine 4,6-dehydratase: pseB (CSUIS_1450).
(2) UDP-2-acetamido-2,6-dideoxy-beta-L-arabino-hexos-4-ulose => UDP-4-amino-4,6-dideoxy-N-acetyl-beta-L-altrosamine. UDP-4-amino-4,6-dideoxy-N-acetyl-beta-L-altrosamine + 2-Oxoglutarate <=> UDP-2-acetamido-2,6-dideoxy-beta-L-arabino-hexos-4-ulose + L-Glutamate (R09825, EC 2.6.1.92). Catalysed by UDP-4-amino-4,6-dideoxy-L-N-acetyl-beta-L-altrosamine transaminase: pseC (CSUIS_0257).
(3) UDP-4-amino-4,6-dideoxy-N-acetyl-beta-L-altrosamine => UDP-2,4-bis(acetamido)-2,4,6-trideoxy-beta-L-altropyranose. UDP-4-amino-4,6-dideoxy-N-acetyl-beta-L-altrosamine + Acetyl-CoA <=> UDP-2,4-bis(acetamido)-2,4,6-trideoxy-beta-L-altropyranose + CoA (R09842, EC 2.3.1.202). Catalysed by UDP-4-amino-4,6-dideoxy-N-acetyl-beta-L-altrosamine N-acetyltransferase: pseH (CSUIS_1216).
(4) UDP-2,4-bis(acetamido)-2,4,6-trideoxy-beta-L-altropyranose => 2,4-Bis(acetamido)-2,4,6-trideoxy-beta-L-altropyranose. Reaction R09834. No gene is listed for this step.
(5) 2,4-Bis(acetamido)-2,4,6-trideoxy-beta-L-altropyranose => Pseudaminic acid. 2,4-Bis(acetamido)-2,4,6-trideoxy-beta-L-altropyranose + Phosphoenolpyruvate + H2O <=> Pseudaminic acid + Orthophosphate (R09841, EC 2.5.1.97). Catalysed by pseudaminic acid synthase: pseI (CSUIS_1327).
(6) Pseudaminic acid => CMP-pseudaminic acid. Pseudaminic acid + CTP <=> CMP-pseudaminic acid + Diphosphate (R09843, EC 2.7.7.81). Catalysed by pseudaminic acid cytidylyltransferase: pseF (CSUIS_1322).

## Reaction sequence 6 (genes listed for only part of it)
(1) Sedoheptulose 7-phosphate <=> D-glycero-alpha-D-manno-Heptose 7-phosphate (R09769, EC 5.3.1.28). Catalysed by D-sedoheptulose 7-phosphate isomerase: gmhA.
(2) D-glycero-alpha-D-manno-Heptose 7-phosphate => D-glycero-alpha-D-manno-Heptose 1,7-bisphosphate. Reaction R09770. No gene is listed for this step.
(3) D-glycero-alpha-D-manno-Heptose 1,7-bisphosphate => D-glycero-alpha-D-manno-Heptose 1-phosphate. D-glycero-alpha-D-manno-Heptose 1,7-bisphosphate + H2O <=> D-glycero-alpha-D-manno-Heptose 1-phosphate + Orthophosphate (R09771, EC 3.1.3.83). Catalysed by D-glycero-D-manno-heptose 1,7-bisphosphate phosphatase: gmhB.
(4) D-glycero-alpha-D-manno-Heptose 1-phosphate => GDP-D-glycero-alpha-D-manno-heptose. Reaction R09772. No gene is listed for this step.

## Reaction sequence 7 (genes listed for only part of it)
(1) UDP-N,N'-diacetylbacillosamine => 2,4-Diacetamido-2,4,6-trideoxy-D-mannopyranose. Reaction R10187. No gene is listed for this step.
(2) 2,4-Diacetamido-2,4,6-trideoxy-D-mannopyranose => N,N'-Diacetyllegionaminate. 2,4-Diacetamido-2,4,6-trideoxy-D-mannopyranose + Phosphoenolpyruvate + H2O <=> N,N'-Diacetyllegionaminate + Orthophosphate (R10304, EC 2.5.1.101). Catalysed by N,N'-diacetyllegionaminate synthase: legI (CSUIS_1328).
(3) N,N'-Diacetyllegionaminate => CMP-N,N'-diacetyllegionaminate. CTP + N,N'-Diacetyllegionaminate <=> CMP-N,N'-diacetyllegionaminate + Diphosphate (R10182, EC 2.7.7.82). Catalysed by CMP-N,N'-diacetyllegionaminic acid synthase: legF (CSUIS_1332).

## Further reactions
- UDP-N-acetyl-alpha-D-glucosamine <=> UDP-N-acetyl-D-mannosamine (R00420, EC 5.1.3.14). Catalysed by UDP-N-acetylglucosamine 2-epimerase (non-hydrolysing): CSUIS_1547.
- D-Glucose 1-phosphate <=> UDP-glucose. UTP + D-Glucose 1-phosphate <=> Diphosphate + UDP-glucose (R00289, EC 2.7.7.9). Catalysed by UTP--glucose-1-phosphate uridylyltransferase: galU (CSUIS_1054).
- N-Acetyl-alpha-D-glucosamine 1-phosphate => UDP-N-acetyl-alpha-D-glucosamine. UTP + N-Acetyl-alpha-D-glucosamine 1-phosphate <=> Diphosphate + UDP-N-acetyl-alpha-D-glucosamine (R00416, EC 2.7.7.23). Catalysed by bifunctional UDP-N-acetylglucosamine pyrophosphorylase / glucosamine-1-phosphate N-acetyltransferase: glmU (CSUIS_0971).

Name of this pathway: O-Antigen nucleotide sugar biosynthesis - Campylobacter porcelli
KEGG pathway camy00541
Class: Metabolism > Glycan biosynthesis and metabolism

## Modules complete in this genome
- CMP-KDO biosynthesis, ribulose-5P => CMP-KDO (M00063)
- ADP-LDmanHep biosynthesis, sedoheptulose-7P => ADP-LDmanHep (M00064)
- dTDP-L-Rha biosynthesis, Glc-1P => dTDP-L-Rha (M00793)
- UDP-BacNAc4NAc biosynthesis, UDP-GlcNAc => UDP-BacNAc4NAc (M01010)
